# Ascorbate and aldarate metabolism - Parabacteroides sp. CT06
KEGG pathway parc00053
Organism: Parabacteroides sp. CT06 (Prokaryotes > Bacteria > Bacteroidota > Parabacteroides)
The steps and any description are KEGG's general ones. This genome's genes are matched to them by orthology.
Class: Metabolism > Carbohydrate metabolism

[UDP-GlcA/GalA biosynthesis, UDP-Glc => UDP-GlcA => UDP-GalA (module M00999, complete in this genome)]
(1) UDP-glucose => UDP-glucuronate. UDP-glucose + H2O + 2 NAD+ <=> UDP-glucuronate + 2 NADH + 2 H+ (R00286, EC 1.1.1.22). Catalysed by UDPglucose 6-dehydrogenase: CI960_13540, CI960_02615, CI960_11525, CI960_08200.
(2) UDP-glucuronate <=> UDP-D-galacturonate (R01385, EC 5.1.3.6). Catalysed by UDP-glucuronate 4-epimerase: CI960_13535.

[Further reactions]
* L-Gulonate <=> L-Gulono-1,4-lactone. L-Gulono-1,4-lactone + H2O <=> L-Gulonate (R02933, EC 3.1.1.17). Catalysed by gluconolactonase: CI960_19525.
* L-Xylulose 5-phosphate => L-Ribulose 5-phosphate. L-Ribulose 5-phosphate <=> L-Xylulose 5-phosphate (R03244, EC 5.1.3.22). Catalysed by L-ribulose-5-phosphate 3-epimerase: CI960_04815, CI960_14620.

[Modules complete in this genome]
* UDP-GlcA/GalA biosynthesis, UDP-Glc => UDP-GlcA => UDP-GalA (M00999)
